Pyruvate oxidation in Halorhodospira halophila SL1

Genome GCF_000015585.1 (Gammaproteobacteria); 6 of 10 orthologous groups present.

- AceF, Pyruvate/2-oxoglutarate dehydrogenase complex, dihydrolipoamide acyltransferase (E2) component (COG0508; EC 2.3.1.12): HHAL_RS05285 (WP_011813834.1, 593 aa), HHAL_RS05290 (WP_011813835.1, 456 aa), HHAL_RS05535 (WP_011813884.1, 429 aa)
  N(6)-[(R)-dihydrolipoyl]-L-lysyl-[protein] + acetyl-CoA = N(6)-[(R)-S(8)-acetyldihydrolipoyl]-L-lysyl-[protein] + CoA
- PorA, Pyruvate:ferredoxin oxidoreductase or related 2-oxoacid:ferredoxin oxidoreductase, alpha subunit (COG0674; EC 1.2.7.1): HHAL_RS00355 (WP_011812884.1, 1655 aa)
  2 oxidized [2Fe-2S]-[ferredoxin] + pyruvate + CoA = 2 reduced [2Fe-2S]-[ferredoxin] + acetyl-CoA + CO2 + H(+)
- PorB, Pyruvate:ferredoxin oxidoreductase or related 2-oxoacid:ferredoxin oxidoreductase, beta subunit (COG1013; EC 1.2.7.1): HHAL_RS00355 (WP_011812884.1, 1655 aa)
  2 oxidized [2Fe-2S]-[ferredoxin] + pyruvate + CoA = 2 reduced [2Fe-2S]-[ferredoxin] + acetyl-CoA + CO2 + H(+)
- PorG, Pyruvate:ferredoxin oxidoreductase or related 2-oxoacid:ferredoxin oxidoreductase, gamma subunit (COG1014; EC 1.2.7.1): HHAL_RS00355 (WP_011812884.1, 1655 aa), HHAL_RS00370 (WP_011812887.1, 181 aa)
  2 oxidized [2Fe-2S]-[ferredoxin] + pyruvate + CoA = 2 reduced [2Fe-2S]-[ferredoxin] + acetyl-CoA + CO2 + H(+)
- PorD, Pyruvate:ferredoxin oxidoreductase or related 2-oxoacid:ferredoxin oxidoreductase, delta subunit (COG1144; EC 1.2.7.1): HHAL_RS09900 (WP_011814745.1, 647 aa)
  2 oxidized [2Fe-2S]-[ferredoxin] + pyruvate + CoA = 2 reduced [2Fe-2S]-[ferredoxin] + acetyl-CoA + CO2 + H(+)
- AceE, Pyruvate dehydrogenase complex, dehydrogenase (E1) component (COG2609; EC 1.2.4.1): HHAL_RS05295 (WP_011813836.1, 891 aa)
  N(6)-[(R)-lipoyl]-L-lysyl-[protein] + pyruvate + H(+) = N(6)-[(R)-S(8)-acetyldihydrolipoyl]-L-lysyl-[protein] + CO2
Not found in this genome: AcoB (COG0022), AcoA (COG1071), PflD (COG1882), PDC1 (COG3961)
